# RNA processing > organelle machinery > RNA modification > tRNA modification

Organism: Oryza sativa ssp. japonica
Source: MapMan bin assignment (PLAZA 5.0)

RNA processing > organelle machinery > RNA modification > tRNA modification > MnmA pathway (1):
- LOC4331793 (tRNA-specific 2-thiouridylase MnmA)

RNA processing > organelle machinery > RNA modification > tRNA modification > GTPase (TrmE) (1):
- LOC4345533 (uncharacterized LOC4345533)

Identifier: 16.11.3.1
Parent bin: RNA processing > organelle machinery > RNA modification
Child terms with annotated genes: RNA processing > organelle machinery > RNA modification > tRNA modification > MnmA pathway (1); RNA processing > organelle machinery > RNA modification > tRNA modification > GTPase (TrmE) (1)
